A KEGG organism pathway
Organism: Streptomyces tendae (Prokaryotes > Bacteria > Actinomycetota > Streptomyces)
Projected from a reference pathway through KEGG orthologs, so not all of it need apply to this organism.
Only part of this genome's gene assignments is listed here.

Reactions
2-Oxo-2,3-dihydrofuran-5-acetate => 3-Oxoadipate. 2-Oxo-2,3-dihydrofuran-5-acetate + H2O <=> 3-Oxoadipate (R02991, EC 3.1.1.24). Catalysed by 3-oxoadipate enol-lactonase / 4-carboxymuconolactone decarboxylase: pcaC (F3L20_13465).
Cyclohexane-1-carboxylate => trans-4-Hydroxycyclohexanecarboxylate. Cyclohexane-1-carboxylate + 2 Reduced ferredoxin + Oxygen + 2 H+ <=> trans-4-Hydroxycyclohexanecarboxylate + 2 Oxidized ferredoxin + H2O (R13327, EC 1.14.15.40). Catalysed by 3-phenylpropionate/trans-cinnamate dioxygenase ferredoxin reductase component: F3L20_24105.
3-Oxoadipyl-CoA => Succinyl-CoA + Acetyl-CoA. Succinyl-CoA + Acetyl-CoA <=> CoA + 3-Oxoadipyl-CoA (R00829, EC 2.3.1.16). Catalysed by acetyl-CoA acyltransferase: F3L20_12310.
2-Carboxy-2,5-dihydro-5-oxofuran-2-acetate <=> 2-Oxo-2,3-dihydrofuran-5-acetate. 2-Carboxy-2,5-dihydro-5-oxofuran-2-acetate <=> 2-Oxo-2,3-dihydrofuran-5-acetate + CO2 (R03470, EC 4.1.1.44). Catalysed by 4-carboxymuconolactone decarboxylase: F3L20_33570; 3-oxoadipate enol-lactonase / 4-carboxymuconolactone decarboxylase: pcaC.
Parapyruvate => Pyruvate. Parapyruvate <=> 2 Pyruvate (R00008, EC 4.1.3.17). Catalysed by 4-hydroxy-4-methyl-2-oxoglutarate aldolase: ligK (F3L20_15130).
3-Hydroxypimeloyl-CoA => 3-Oxopimeloyl-CoA. 3-Hydroxypimeloyl-CoA + NAD+ <=> 3-Oxopimeloyl-CoA + NADH + H+ (R05305, EC 1.1.1.35). Catalysed by 3-hydroxyacyl-CoA dehydrogenase / enoyl-CoA hydratase / 3-hydroxybutyryl-CoA epimerase: F3L20_14890.
3-Oxopimeloyl-CoA => Glutaryl-CoA. 3-Oxopimeloyl-CoA + CoA <=> Glutaryl-CoA + Acetyl-CoA (R05586, EC 2.3.1.16). Catalysed by acetyl-CoA acyltransferase: F3L20_12310.
Crotonoyl-CoA => (S)-3-Hydroxybutanoyl-CoA. (S)-3-Hydroxybutanoyl-CoA <=> Crotonoyl-CoA + H2O (R03026, EC 4.2.1.17). Catalysed by enoyl-CoA hydratase: F3L20_06545; 3-hydroxyacyl-CoA dehydrogenase / enoyl-CoA hydratase / 3-hydroxybutyryl-CoA epimerase: F3L20_14890.
Acetoacetyl-CoA => Acetyl-CoA. 2 Acetyl-CoA <=> CoA + Acetoacetyl-CoA (R00238, EC 2.3.1.16, 2.3.1.9). Catalysed by acetyl-CoA C-acetyltransferase: F3L20_02615, F3L20_06290, F3L20_14885, F3L20_28665; acetyl-CoA acyltransferase: F3L20_12310.
2-Pyrone-4,6-dicarboxylate => (1E)-4-Oxobut-1-ene-1,2,4-tricarboxylate. 2-Pyrone-4,6-dicarboxylate + H2O <=> (1E)-4-Oxobut-1-ene-1,2,4-tricarboxylate (R04277, EC 3.1.1.57). Catalysed by 2-pyrone-4,6-dicarboxylate lactonase: F3L20_15125.
(1E)-4-Oxobut-1-ene-1,2,4-tricarboxylate => 4-Carboxy-4-hydroxy-2-oxoadipate. 4-Carboxy-4-hydroxy-2-oxoadipate <=> (1E)-4-Oxobut-1-ene-1,2,4-tricarboxylate + H2O (R04478, EC 4.2.1.83). Catalysed by 4-oxalmesaconate hydratase: F3L20_15135.
4-Carboxy-4-hydroxy-2-oxoadipate <=> Oxaloacetate + Pyruvate (R00350, EC 4.1.3.17). Catalysed by 4-hydroxy-4-methyl-2-oxoglutarate aldolase: ligK.

Name of this pathway: Benzoate degradation - Streptomyces tendae
KEGG pathway stee00362
Class: Metabolism > Xenobiotics biodegradation and metabolism
